Lipopolysaccharide biosynthesis - Turneriella parva
KEGG pathway tpx00540
Organism: Turneriella parva (Prokaryotes > Bacteria > Spirochaetota > Turneriella)
Projected from a reference pathway through KEGG orthologs, so not all of it need apply to this organism.
Class: Metabolism > Glycan biosynthesis and metabolism

[KDO2-lipid A biosynthesis, Raetz pathway, LpxL-LpxM type (module M00060, partly present)]
1) UDP-N-acetyl-alpha-D-glucosamine => UDP-3-O-(3-hydroxytetradecanoyl)-N-acetylglucosamine. (3R)-3-Hydroxytetradecanoyl-[acyl-carrier protein] + UDP-N-acetyl-alpha-D-glucosamine <=> Acyl-carrier protein + UDP-3-O-(3-hydroxytetradecanoyl)-N-acetylglucosamine (R04567, EC 2.3.1.129). Catalysed by UDP-N-acetylglucosamine acyltransferase: Turpa_0247.
2) UDP-3-O-(3-hydroxytetradecanoyl)-N-acetylglucosamine => UDP-3-O-(3-hydroxytetradecanoyl)-D-glucosamine. UDP-3-O-(3-hydroxytetradecanoyl)-N-acetylglucosamine + H2O <=> UDP-3-O-(3-hydroxytetradecanoyl)-D-glucosamine + Acetate (R04587, EC 3.5.1.108). Catalysed by UDP-3-O-[3-hydroxymyristoyl] N-acetylglucosamine deacetylase: Turpa_3872.
3) UDP-3-O-(3-hydroxytetradecanoyl)-D-glucosamine => UDP-2,3-bis(3-hydroxytetradecanoyl)glucosamine. UDP-3-O-(3-hydroxytetradecanoyl)-D-glucosamine + (3R)-3-Hydroxytetradecanoyl-[acyl-carrier protein] <=> UDP-2,3-bis(3-hydroxytetradecanoyl)glucosamine + Acyl-carrier protein (R04550, EC 2.3.1.191). Catalysed by UDP-3-O-[3-hydroxymyristoyl] glucosamine N-acyltransferase: Turpa_1798, Turpa_2869.
4) UDP-2,3-bis(3-hydroxytetradecanoyl)glucosamine => Lipid X. UDP-2,3-bis(3-hydroxytetradecanoyl)glucosamine + H2O <=> UMP + Lipid X (R04549, EC 3.6.1.54). Catalysed by UDP-2,3-diacylglucosamine hydrolase: Turpa_2532.
5) UDP-2,3-bis(3-hydroxytetradecanoyl)glucosamine + Lipid X => Lipid A disaccharide. UDP-2,3-bis(3-hydroxytetradecanoyl)glucosamine + Lipid X <=> UDP + Lipid A disaccharide (R04606, EC 2.4.1.182). Catalysed by lipid-A-disaccharide synthase: Turpa_0215.
6) Lipid A disaccharide => 2,3,2'3'-Tetrakis(3-hydroxytetradecanoyl)-D-glucosaminyl-1,6-beta-D-glucosamine 1,4'-bisphosphate. ATP + Lipid A disaccharide <=> ADP + 2,3,2'3'-Tetrakis(3-hydroxytetradecanoyl)-D-glucosaminyl-1,6-beta-D-glucosamine 1,4'-bisphosphate (R04657, EC 2.7.1.130). Catalysed by tetraacyldisaccharide 4'-kinase: Turpa_2244.
7) 2,3,2'3'-Tetrakis(3-hydroxytetradecanoyl)-D-glucosaminyl-1,6-beta-D-glucosamine 1,4'-bisphosphate => 3-Deoxy-D-manno-octulosonyl-lipid IV(A). 2,3,2'3'-Tetrakis(3-hydroxytetradecanoyl)-D-glucosaminyl-1,6-beta-D-glucosamine 1,4'-bisphosphate + CMP-3-deoxy-D-manno-octulosonate <=> 3-Deoxy-D-manno-octulosonyl-lipid IV(A) + CMP (R04658, EC 2.4.99.12). Catalysed by 3-deoxy-D-manno-octulosonic-acid transferase: Turpa_1935.
8) 3-Deoxy-D-manno-octulosonyl-lipid IV(A) => KDO2-lipid IVA. 3-Deoxy-D-manno-octulosonyl-lipid IV(A) + CMP-3-deoxy-D-manno-octulosonate <=> KDO2-lipid IVA + CMP (R05074, EC 2.4.99.13). Catalysed by 3-deoxy-D-manno-octulosonic-acid transferase: Turpa_1935.
9) KDO2-lipid IVA => Lauroyl-KDO2-lipid IV(A). Dodecanoyl-[acyl-carrier protein] + KDO2-lipid IVA <=> Lauroyl-KDO2-lipid IV(A) + Acyl-carrier protein (R05146, EC 2.3.1.241). Catalysed by Kdo2-lipid IVA lauroyltransferase/acyltransferase: Turpa_0179.
10) Lauroyl-KDO2-lipid IV(A) => KDO2-lipid A. Reaction R05075. No gene is listed for this step.

[Further reactions]
Octadecanoyl-[acyl-carrier protein] + H. pylori KDO2-lipid IVA <=> Stearoyl-KDO2-lipid IVA + Acyl-carrier protein (R12193, EC 2.3.1.-). Catalysed by Kdo2-lipid IVA lauroyltransferase/acyltransferase: Turpa_0179.
3-Deoxy-D-manno-octulosonyl-lipid IV(A) + CMP-3-deoxy-D-manno-octulosonate <=> Di[3-deoxy-D-manno-octulosonyl]-lipid IV(A) + CMP (R06285, EC 2.4.99.13). Catalysed by 3-deoxy-D-manno-octulosonic-acid transferase: Turpa_1935.

[Other genes on the map]
Turpa_2299: lipopolysaccharide heptosyltransferase II [K02843; EC 2.4.99.24]
Turpa_1831: O-antigen polymerase [K02847; EC 2.4.99.26]
